Pathway: Other glycan degradation - Sorex fumeus (smoky shrew)
KEGG pathway sfum00511
Organism: Sorex fumeus (smoky shrew) (Eukaryotes > Animals > Mammals > Eulipotyphla)
Derived from the reference map by orthology, which does not show that the pathway is active here.
Class: Metabolism > Glycan biosynthesis and metabolism

[Genes]
  NEU1 (130035543): (RefSeq) sialidase-1 [K01186; EC 3.2.1.18]
  MAN2C1 (130036848): (RefSeq) alpha-mannosidase 2C1 isoform X1 [K01191; EC 3.2.1.24]
  MANBA (130023546): (RefSeq) beta-mannosidase [K01192; EC 3.2.1.25]
  GBA1 (130032126): (RefSeq) lysosomal acid glucosylceramidase isoform X1 [K01201; EC 3.2.1.45]
  FUCA1 (130031679): (RefSeq) tissue alpha-L-fucosidase [K01206; EC 3.2.1.51]
  FUCA2 (130034494): (RefSeq) plasma alpha-L-fucosidase [K01206; EC 3.2.1.51]
  ENGASE (130024930): (RefSeq) cytosolic endo-beta-N-acetylglucosaminidase isoform X1 [K01227; EC 3.2.1.96]
  AGA (130023572): (RefSeq) N(4)-(beta-N-acetylglucosaminyl)-L-asparaginase [K01444; EC 3.5.1.26]
  GLB1 (130037534): (RefSeq) beta-galactosidase [K12309; EC 3.2.1.23]
  MAN2B1 (130028547): (RefSeq) lysosomal alpha-mannosidase [K12311; EC 3.2.1.24]
  MAN2B2 (130040700): (RefSeq) epididymis-specific alpha-mannosidase [K12312; EC 3.2.1.24]
  130040701: epididymis-specific alpha-mannosidase-like [K12312; EC 3.2.1.24]
  NEU4 (130017672): (RefSeq) sialidase-4 [K12357; EC 3.2.1.18]
  NEU3 (130025036): (RefSeq) sialidase-3 isoform X1 [K12357; EC 3.2.1.18]
  NEU2 (130030265): (RefSeq) sialidase-2 [K12357; EC 3.2.1.18]
  130021695: beta-hexosaminidase subunit beta-like isoform X1 [K12373; EC 3.2.1.52]
  130021708: beta-hexosaminidase subunit beta-like [K12373; EC 3.2.1.52]
  HEXA (130036891): (RefSeq) beta-hexosaminidase subunit alpha [K12373; EC 3.2.1.52]
  HEXD (130024707): (RefSeq) hexosaminidase D isoform X1 [K14459; EC 3.2.1.52]
  GBA2 (130026322): (RefSeq) non-lysosomal glucosylceramidase [K17108; EC 3.2.1.45]
